Regulon: Lus10009334.g targets
Species: Linum usitatissimum
Database: PlantRegMap
Method: promoter scan with the factor's binding motif, no further support

Genes with the motif in their promoter (677):
Lus10000093.g, Lus10000100.g, Lus10000108.g, Lus10000186.g, Lus10000248.g, Lus10000292.g, Lus10000314.g, Lus10000345.g, Lus10000372.g, Lus10000469.g, Lus10000563.g, Lus10000612.g, Lus10000677.g, Lus10000678.g, Lus10000874.g, Lus10000890.g, Lus10000906.g, Lus10001014.g, Lus10001173.g, Lus10001232.g, Lus10001274.g, Lus10001275.g, Lus10001504.g, Lus10001527.g, Lus10001600.g,
Lus10001627.g, Lus10001636.g, Lus10001647.g, Lus10001788.g, Lus10001839.g, Lus10001899.g, Lus10001993.g, Lus10002026.g, Lus10002201.g, Lus10002376.g, Lus10002423.g, Lus10002692.g, Lus10002902.g, Lus10002918.g, Lus10003013.g, Lus10003064.g, Lus10003126.g, Lus10003137.g, Lus10003175.g, Lus10003214.g, Lus10003286.g, Lus10003332.g, Lus10003363.g, Lus10003470.g, Lus10003511.g,
Lus10003557.g, Lus10003705.g, Lus10003711.g, Lus10003801.g, Lus10003805.g, Lus10003821.g, Lus10003871.g, Lus10003890.g, Lus10004317.g, Lus10004366.g, Lus10004367.g, Lus10004452.g, Lus10004487.g, Lus10004492.g, Lus10004520.g, Lus10004601.g, Lus10004644.g, Lus10004728.g, Lus10004868.g, Lus10004878.g, Lus10004897.g, Lus10005091.g, Lus10005184.g, Lus10005219.g, Lus10005222.g,
Lus10005282.g, Lus10005293.g, Lus10005376.g, Lus10005452.g, Lus10005545.g, Lus10005592.g, Lus10005689.g, Lus10005692.g, Lus10005795.g, Lus10005810.g, Lus10006316.g, Lus10006322.g, Lus10006387.g, Lus10006472.g, Lus10006531.g, Lus10006577.g, Lus10006662.g, Lus10006766.g, Lus10006791.g, Lus10006805.g, Lus10006964.g, Lus10007004.g, Lus10007083.g, Lus10007199.g, Lus10007391.g,
Lus10007463.g, Lus10007490.g, Lus10007509.g, Lus10007703.g, Lus10007885.g, Lus10007886.g, Lus10007898.g, Lus10008054.g, Lus10008075.g, Lus10008085.g, Lus10008128.g, Lus10008196.g, Lus10008229.g, Lus10008232.g, Lus10008326.g, Lus10008333.g, Lus10008388.g, Lus10008422.g, Lus10008448.g, Lus10008457.g, Lus10008474.g, Lus10008856.g, Lus10008867.g, Lus10008920.g, Lus10009007.g,
Lus10009008.g, Lus10009040.g, Lus10009070.g, Lus10009071.g, Lus10009103.g, Lus10009125.g, Lus10009144.g, Lus10009151.g, Lus10009171.g, Lus10009188.g, Lus10009207.g, Lus10009231.g, Lus10009261.g, Lus10009321.g, Lus10009334.g, Lus10009635.g, Lus10009636.g, Lus10009678.g, Lus10009779.g, Lus10009891.g, Lus10009892.g, Lus10009898.g, Lus10010068.g, Lus10010183.g, Lus10010200.g,
Lus10010404.g, Lus10010456.g, Lus10010476.g, Lus10010479.g, Lus10010702.g, Lus10010765.g, Lus10010775.g, Lus10010786.g, Lus10010793.g, Lus10010798.g, Lus10010854.g, Lus10010859.g, Lus10010867.g, Lus10010921.g, Lus10010990.g, Lus10011044.g, Lus10011079.g, Lus10011309.g, Lus10011317.g, Lus10011433.g, Lus10011456.g, Lus10011527.g, Lus10011623.g, Lus10011779.g, Lus10011838.g,
Lus10011912.g, Lus10011962.g, Lus10012028.g, Lus10012073.g, Lus10012094.g, Lus10012142.g, Lus10012149.g, Lus10012223.g, Lus10012257.g, Lus10012295.g, Lus10012316.g, Lus10012368.g, Lus10012409.g, Lus10012575.g, Lus10012735.g, Lus10012759.g, Lus10012806.g, Lus10012830.g, Lus10012870.g, Lus10012895.g, Lus10012916.g, Lus10013180.g, Lus10013282.g, Lus10013304.g, Lus10013416.g,
Lus10013449.g, Lus10013456.g, Lus10013532.g, Lus10013597.g, Lus10013629.g, Lus10013869.g, Lus10013960.g, Lus10013980.g, Lus10014062.g, Lus10014230.g, Lus10014298.g, Lus10014323.g, Lus10014337.g, Lus10014345.g, Lus10014346.g, Lus10014350.g, Lus10014360.g, Lus10014445.g, Lus10014483.g, Lus10014596.g, Lus10014622.g, Lus10014763.g, Lus10014822.g, Lus10014907.g, Lus10014918.g,
Lus10014950.g, Lus10014988.g, Lus10015185.g, Lus10015217.g, Lus10015255.g, Lus10015285.g, Lus10015364.g, Lus10015365.g, Lus10015366.g, Lus10015371.g, Lus10015401.g, Lus10015430.g, Lus10015458.g, Lus10015514.g, Lus10015526.g, Lus10015614.g, Lus10015714.g, Lus10015735.g, Lus10015783.g, Lus10015843.g, Lus10015865.g, Lus10015931.g, Lus10015932.g, Lus10015992.g, Lus10016018.g,
Lus10016078.g, Lus10016090.g, Lus10016108.g, Lus10016172.g, Lus10016227.g, Lus10016305.g, Lus10016405.g, Lus10016427.g, Lus10016465.g, Lus10016538.g, Lus10016576.g, Lus10016594.g, Lus10016793.g, Lus10016851.g, Lus10016856.g, Lus10016887.g, Lus10016891.g, Lus10016894.g, Lus10016911.g, Lus10016926.g, Lus10017306.g, Lus10017379.g, Lus10017380.g, Lus10017448.g, Lus10017496.g,
Lus10017603.g, Lus10017608.g, Lus10017610.g, Lus10017617.g, Lus10017630.g, Lus10017723.g, Lus10017796.g, Lus10017894.g, Lus10017927.g, Lus10017957.g, Lus10017974.g, Lus10018089.g, Lus10018164.g, Lus10018289.g, Lus10018354.g, Lus10018381.g, Lus10018426.g, Lus10018495.g, Lus10018549.g, Lus10018567.g, Lus10018596.g, Lus10018733.g, Lus10018804.g, Lus10018829.g, Lus10018834.g,
Lus10018938.g, Lus10018951.g, Lus10018994.g, Lus10019162.g, Lus10019295.g, Lus10019355.g, Lus10019433.g, Lus10019468.g, Lus10019587.g, Lus10019639.g, Lus10019686.g, Lus10020024.g, Lus10020121.g, Lus10020173.g, Lus10020174.g, Lus10020303.g, Lus10020461.g, Lus10020581.g, Lus10020590.g, Lus10020616.g, Lus10020619.g, Lus10020685.g, Lus10020695.g, Lus10020715.g, Lus10020746.g,
Lus10020906.g, Lus10020960.g, Lus10020995.g, Lus10021092.g, Lus10021255.g, Lus10021379.g, Lus10021628.g, Lus10021633.g, Lus10021650.g, Lus10021736.g, Lus10021828.g, Lus10021927.g, Lus10022034.g, Lus10022433.g, Lus10022448.g, Lus10022464.g, Lus10022635.g, Lus10022650.g, Lus10022697.g, Lus10022702.g, Lus10022747.g, Lus10022843.g, Lus10022862.g, Lus10022957.g, Lus10022979.g,
Lus10023001.g, Lus10023024.g, Lus10023033.g, Lus10023060.g, Lus10023106.g, Lus10023155.g, Lus10023210.g, Lus10023224.g, Lus10023252.g, Lus10023333.g, Lus10023359.g, Lus10023369.g, Lus10023557.g, Lus10023562.g, Lus10023693.g, Lus10023735.g, Lus10023818.g, Lus10023826.g, Lus10023839.g, Lus10023857.g, Lus10023903.g, Lus10023904.g, Lus10023946.g, Lus10023959.g, Lus10024057.g,
Lus10024373.g, Lus10024407.g, Lus10024410.g, Lus10024527.g, Lus10024586.g, Lus10024604.g, Lus10024612.g, Lus10024640.g, Lus10024666.g, Lus10024714.g, Lus10024717.g, Lus10024765.g, Lus10024776.g, Lus10024803.g, Lus10024933.g, Lus10024961.g, Lus10025112.g, Lus10025125.g, Lus10025227.g, Lus10025276.g, Lus10025277.g, Lus10025336.g, Lus10025354.g, Lus10025374.g, Lus10025385.g,
Lus10025404.g, Lus10025500.g, Lus10025674.g, Lus10025719.g, Lus10025874.g, Lus10025990.g, Lus10026032.g, Lus10026046.g, Lus10026059.g, Lus10026062.g, Lus10026215.g, Lus10026237.g, Lus10026256.g, Lus10026510.g, Lus10026554.g, Lus10026582.g, Lus10026641.g, Lus10026780.g, Lus10026823.g, Lus10026906.g, Lus10026925.g, Lus10026961.g, Lus10026979.g, Lus10026998.g, Lus10027181.g,
Lus10027225.g, Lus10027262.g, Lus10027346.g, Lus10027361.g, Lus10027392.g, Lus10027457.g, Lus10027499.g, Lus10027589.g, Lus10027905.g, Lus10027959.g, Lus10027979.g, Lus10027992.g, Lus10028123.g, Lus10028351.g, Lus10028356.g, Lus10028472.g, Lus10028494.g, Lus10028501.g, Lus10028518.g, Lus10028565.g, Lus10028620.g, Lus10028640.g, Lus10028641.g, Lus10028696.g, Lus10028728.g,
Lus10028834.g, Lus10028937.g, Lus10028967.g, Lus10028983.g, Lus10029022.g, Lus10029249.g, Lus10029314.g, Lus10029352.g, Lus10029374.g, Lus10029534.g, Lus10029592.g, Lus10029745.g, Lus10029780.g, Lus10029789.g, Lus10029821.g, Lus10029844.g, Lus10029845.g, Lus10029914.g, Lus10029963.g, Lus10029994.g, Lus10030000.g, Lus10030092.g, Lus10030308.g, Lus10030359.g, Lus10030391.g,
Lus10030479.g, Lus10030510.g, Lus10030548.g, Lus10030554.g, Lus10030705.g, Lus10030900.g, Lus10030962.g, Lus10031125.g, Lus10031175.g, Lus10031184.g, Lus10031222.g, Lus10031258.g, Lus10031266.g, Lus10031267.g, Lus10031296.g, Lus10031303.g, Lus10031357.g, Lus10031358.g, Lus10031434.g, Lus10031463.g, Lus10031506.g, Lus10031511.g, Lus10031538.g, Lus10031631.g, Lus10031636.g,
Lus10031682.g, Lus10031762.g, Lus10031835.g, Lus10031873.g, Lus10031957.g, Lus10032064.g, Lus10032180.g, Lus10032241.g, Lus10032249.g, Lus10032275.g, Lus10032323.g, Lus10032332.g, Lus10032348.g, Lus10032377.g, Lus10032411.g, Lus10032436.g, Lus10032441.g, Lus10032625.g, Lus10032716.g, Lus10032825.g, Lus10032840.g, Lus10032853.g, Lus10032985.g, Lus10033014.g, Lus10033048.g,
Lus10033072.g, Lus10033173.g, Lus10033222.g, Lus10033378.g, Lus10033529.g, Lus10033575.g, Lus10033638.g, Lus10033683.g, Lus10033695.g, Lus10033708.g, Lus10033871.g, Lus10033974.g, Lus10034084.g, Lus10034104.g, Lus10034106.g, Lus10034108.g, Lus10034119.g, Lus10034217.g, Lus10034245.g, Lus10034251.g, Lus10034340.g, Lus10034358.g, Lus10034379.g, Lus10034394.g, Lus10034547.g,
Lus10034577.g, Lus10034579.g, Lus10034845.g, Lus10034879.g, Lus10035012.g, Lus10035043.g, Lus10035188.g, Lus10035237.g, Lus10035327.g, Lus10035406.g, Lus10035475.g, Lus10035558.g, Lus10035764.g, Lus10035786.g, Lus10035886.g, Lus10035942.g, Lus10036085.g, Lus10036086.g, Lus10036124.g, Lus10036173.g, Lus10036177.g, Lus10036371.g, Lus10036372.g, Lus10036483.g, Lus10036593.g,
Lus10036685.g, Lus10036697.g, Lus10036704.g, Lus10036729.g, Lus10036817.g, Lus10036903.g, Lus10037057.g, Lus10037171.g, Lus10037238.g, Lus10037240.g, Lus10037339.g, Lus10037406.g, Lus10037436.g, Lus10037437.g, Lus10037510.g, Lus10037609.g, Lus10037697.g, Lus10037723.g, Lus10037726.g, Lus10037764.g, Lus10037765.g, Lus10037771.g, Lus10037782.g, Lus10037847.g, Lus10037921.g,
Lus10037950.g, Lus10038122.g, Lus10038228.g, Lus10038243.g, Lus10038312.g, Lus10038447.g, Lus10038621.g, Lus10038647.g, Lus10038868.g, Lus10038977.g, Lus10038982.g, Lus10038983.g, Lus10039010.g, Lus10039180.g, Lus10039212.g, Lus10039660.g, Lus10039725.g, Lus10039729.g, Lus10039750.g, Lus10039775.g, Lus10039824.g, Lus10039856.g, Lus10039881.g, Lus10040099.g, Lus10040151.g,
Lus10040169.g, Lus10040243.g, Lus10040320.g, Lus10040442.g, Lus10040508.g, Lus10040512.g, Lus10040620.g, Lus10040691.g, Lus10040704.g, Lus10040783.g, Lus10040789.g, Lus10040835.g, Lus10040894.g, Lus10041014.g, Lus10041015.g, Lus10041031.g, Lus10041090.g, Lus10041143.g, Lus10041148.g, Lus10041169.g, Lus10041210.g, Lus10041211.g, Lus10041213.g, Lus10041226.g, Lus10041227.g,
Lus10041272.g, Lus10041273.g, Lus10041401.g, Lus10041437.g, Lus10041530.g, Lus10041603.g, Lus10041689.g, Lus10041872.g, Lus10041947.g, Lus10042120.g, Lus10042146.g, Lus10042147.g, Lus10042454.g, Lus10042574.g, Lus10042575.g, Lus10042720.g, Lus10042737.g, Lus10042810.g, Lus10042827.g, Lus10042914.g, Lus10042935.g, Lus10043123.g, Lus10043201.g, Lus10043443.g, Lus10043455.g,
Lus10043480.g, Lus10043482.g
